One subsystem of AGORA2 Muricomes intestini DSM 29489, a genome-scale metabolic model of Muricomes intestini DSM 29489, version 2.01: 9 reactions and 13 genes.
Reactions are grouped by the subsystem they have in other AGORA2 strains.

1. Alanine dehydrogenase (EC 1.4.1.1)
   L-alanine + H2O + NAD+ ⇌ H+ + NADH + Ammonium + Pyruvate  (cytoplasm)
   Genes: Muricomes_intestini_DSM_29489__.RAST.CDS.430

2. Alanine Racemase, EC 5.1.1.1
   L-alanine ⇌ D-alanine  (cytoplasm)
   Genes: Muricomes_intestini_DSM_29489__.RAST.CDS.249 or Muricomes_intestini_DSM_29489__.RAST.CDS.3487

3. D-alanine--D-alanine ligase (EC 6.3.2.4)
   2 D-alanine + ATP → ADP + D-Alanyl-D-alanine + H+ + phosphate  (cytoplasm)

4. Argininosuccinate Synthase, EC 6.3.4.5
   L-aspartate + ATP + L-citrulline → AMP + N(omega)-(L-Arginino)succinate + H+ + Diphosphate  (cytoplasm)
   Genes: Muricomes_intestini_DSM_29489__.RAST.CDS.3120

5. Argininosuccinate Lyase, EC 4.3.2.1
   N(omega)-(L-Arginino)succinate ⇌ L-arginine + Fumarate  (cytoplasm)
   Genes: Muricomes_intestini_DSM_29489__.RAST.CDS.1347

6. Asparagine Synthase (Glutamine-Hydrolysing), EC 6.3.5.4
   L-aspartate + ATP + L-glutamine + H2O → AMP + L-asparagine + L-glutamate + H+ + Diphosphate  (cytoplasm)
   Genes: Muricomes_intestini_DSM_29489__.RAST.CDS.1153 or Muricomes_intestini_DSM_29489__.RAST.CDS.423

7. Aspartate Transaminase, EC 2.6.1.1
   2-Oxoglutarate + L-aspartate ⇌ L-glutamate + Oxaloacetate  (cytoplasm)
   Genes: Muricomes_intestini_DSM_29489__.RAST.CDS.3077 or Muricomes_intestini_DSM_29489__.RAST.CDS.1789 or Muricomes_intestini_DSM_29489__.RAST.CDS.1466

8. asparagine synthetase, EC 6.3.1.1
   L-aspartate + ATP + Ammonium → AMP + L-asparagine + H+ + Diphosphate  (cytoplasm)
   Genes: Muricomes_intestini_DSM_29489__.RAST.CDS.3520

9. L-aspartase, EC 4.3.1.1
   L-aspartate → Fumarate + Ammonium  (cytoplasm)
   Genes: Muricomes_intestini_DSM_29489__.RAST.CDS.3622 or Muricomes_intestini_DSM_29489__.RAST.CDS.625

Genes: Muricomes_intestini_DSM_29489__.RAST.CDS.430, Muricomes_intestini_DSM_29489__.RAST.CDS.249, Muricomes_intestini_DSM_29489__.RAST.CDS.3487, Muricomes_intestini_DSM_29489__.RAST.CDS.1347, Muricomes_intestini_DSM_29489__.RAST.CDS.3120, Muricomes_intestini_DSM_29489__.RAST.CDS.1153, Muricomes_intestini_DSM_29489__.RAST.CDS.423, Muricomes_intestini_DSM_29489__.RAST.CDS.3520, Muricomes_intestini_DSM_29489__.RAST.CDS.3622, Muricomes_intestini_DSM_29489__.RAST.CDS.625, Muricomes_intestini_DSM_29489__.RAST.CDS.3077, Muricomes_intestini_DSM_29489__.RAST.CDS.1789, Muricomes_intestini_DSM_29489__.RAST.CDS.1466

Subsystem: Alanine and aspartate metabolism